N-acetylneuraminate degradation in Boudabousia marimammalium

Class: Amino-sugar metabolism. Proteins placed by automatic annotation (unreviewed entries).

Sub-pathway: D-fructose 6-phosphate from N-acetylneuraminate
Step 3 of 5: N-acylglucosamine-6-phosphate 2-epimerase (EC 5.1.3.9). Genes: BM477_00010 (A0A1Q5PS43)
  an N-acyl-D-glucosamine 6-phosphate = an N-acyl-D-mannosamine 6-phosphate [RHEA:23932]
